Organism: Halocalculus aciditolerans. Proteins placed by automatic annotation (unreviewed entries).

Sub-pathway: dUMP from dCTP (dUTP route)
Step 1 of 2: dCTP deaminase (EC 3.5.4.13). Genes: dcd (GCM10009039_30780, A0A830F7D9)
  dCTP + H2O + H(+) = dUTP + NH4(+) [RHEA:22680]

Pathway: dUMP biosynthesis (pyrimidine metabolism) in Halocalculus aciditolerans.
